Organism: Thiobacillus denitrificans ATCC 25259. Proteins placed by automatic annotation (unreviewed entries).

Other members. Genes: lspA (Tbd_1858, Q3SHS2)

Pathway: lipoprotein biosynthesis (signal peptide cleavage) (protein modification) in Thiobacillus denitrificans ATCC 25259.
